# Valine, leucine and isoleucine degradation - Paroceanicella profunda
KEGG pathway ppru00280
Organism: Paroceanicella profunda (Prokaryotes > Bacteria > Alphaproteobacteria > Paroceanicella)
Genes are placed on KEGG's reference pathway by orthology. The organism may not use every step.
Class: Metabolism > Amino acid metabolism

[Propanoyl-CoA metabolism, propanoyl-CoA => succinyl-CoA (module M00741, complete in this genome)]
(1) Propanoyl-CoA => (S)-Methylmalonyl-CoA. ATP + Propanoyl-CoA + HCO3- <=> ADP + Orthophosphate + (S)-Methylmalonyl-CoA (R01859, EC 6.4.1.3). Catalysed by propionyl-CoA carboxylase alpha subunit: FDP22_20130; propionyl-CoA carboxylase beta subunit: FDP22_20160.
(2) (S)-Methylmalonyl-CoA <=> (R)-Methylmalonyl-CoA. (R)-Methylmalonyl-CoA <=> (S)-Methylmalonyl-CoA (R02765, EC 5.1.99.1). Catalysed by methylmalonyl-CoA/ethylmalonyl-CoA epimerase: mce (FDP22_09700), FDP22_22010.
(3) (R)-Methylmalonyl-CoA <=> Succinyl-CoA (R00833, EC 5.4.99.2). Catalysed by methylmalonyl-CoA mutase: scpA (FDP22_20120).

[Leucine degradation, leucine => acetoacetate + acetyl-CoA (module M00036, partly present)]
(1) L-Leucine <=> 4-Methyl-2-oxopentanoate. L-Leucine + 2-Oxoglutarate <=> 4-Methyl-2-oxopentanoate + L-Glutamate (R01090, EC 2.6.1.42). Catalysed by branched-chain amino acid aminotransferase: FDP22_04505, FDP22_04660, FDP22_08240, FDP22_20785.
(2) 4-Methyl-2-oxopentanoate + Enzyme N6-(lipoyl)lysine => [Dihydrolipoyllysine-residue (2-methylpropanoyl)transferase] S-(3-methylbutanoyl)dihydrolipoyllysine. Reaction R07601 then R07602. No gene is listed for this step.
(3) [Dihydrolipoyllysine-residue (2-methylpropanoyl)transferase] S-(3-methylbutanoyl)dihydrolipoyllysine => 3-Methylbutanoyl-CoA + Enzyme N6-(dihydrolipoyl)lysine. Reaction R04097. No gene is listed for this step.
(4) Enzyme N6-(dihydrolipoyl)lysine => Enzyme N6-(lipoyl)lysine. Enzyme N6-(dihydrolipoyl)lysine + NAD+ <=> Enzyme N6-(lipoyl)lysine + NADH + H+ (R07618, EC 1.8.1.4). Catalysed by dihydrolipoyl dehydrogenase: lpdA (FDP22_03590), lpdA (FDP22_13030).
(5) From the product of step 3: 3-Methylbutanoyl-CoA => 3-Methylcrotonyl-CoA. 3-Methylbutanoyl-CoA + FAD <=> 3-Methylcrotonyl-CoA + FADH2 (R04095, EC 1.3.8.4, 1.3.8.7). Catalysed by acyl-CoA dehydrogenase: FDP22_22530; isovaleryl-CoA dehydrogenase: FDP22_05700.
(6) 3-Methylcrotonyl-CoA => 3-Methylglutaconyl-CoA. ATP + 3-Methylcrotonyl-CoA + HCO3- <=> ADP + Orthophosphate + 3-Methylglutaconyl-CoA (R04138, EC 6.4.1.4). Catalysed by 3-methylcrotonyl-CoA carboxylase alpha subunit: FDP22_05710; 3-methylcrotonyl-CoA carboxylase beta subunit: FDP22_05705.
(7) 3-Methylglutaconyl-CoA <=> (S)-3-Hydroxy-3-methylglutaryl-CoA. (S)-3-Hydroxy-3-methylglutaryl-CoA <=> 3-Methylglutaconyl-CoA + H2O (R02085, EC 4.2.1.18). Catalysed by methylglutaconyl-CoA hydratase: FDP22_05720.
(8) (S)-3-Hydroxy-3-methylglutaryl-CoA => Acetoacetate. (S)-3-Hydroxy-3-methylglutaryl-CoA <=> Acetyl-CoA + Acetoacetate (R01360, EC 4.1.3.4). Catalysed by hydroxymethylglutaryl-CoA lyase: FDP22_05715, FDP22_15910, FDP22_21820.

[Further reactions]
  (S)-2-Methylbutanoyl-CoA => 2-Methylbut-2-enoyl-CoA. (S)-2-Methylbutanoyl-CoA + Acceptor <=> 2-Methylbut-2-enoyl-CoA + Reduced acceptor (R03172, EC 1.3.8.7). Catalysed by acyl-CoA dehydrogenase: FDP22_22530.
  2-Methylbut-2-enoyl-CoA => (2S,3S)-3-Hydroxy-2-methylbutanoyl-CoA. (2S,3S)-3-Hydroxy-2-methylbutanoyl-CoA <=> 2-Methylbut-2-enoyl-CoA + H2O (R04204, EC 4.2.1.17). Catalysed by 3-hydroxyacyl-CoA dehydrogenase / enoyl-CoA hydratase / 3-hydroxybutyryl-CoA epimerase: FDP22_10985.
  (2S,3S)-3-Hydroxy-2-methylbutanoyl-CoA <=> 2-Methylacetoacetyl-CoA. (2S,3S)-3-Hydroxy-2-methylbutanoyl-CoA + NAD+ <=> 2-Methylacetoacetyl-CoA + NADH + H+ (R04203, EC 1.1.1.35). Catalysed by 3-hydroxyacyl-CoA dehydrogenase / enoyl-CoA hydratase / 3-hydroxybutyryl-CoA epimerase: FDP22_10985.
  Acetyl-CoA <=> Acetoacetyl-CoA. 2 Acetyl-CoA <=> CoA + Acetoacetyl-CoA (R00238, EC 2.3.1.9). Catalysed by acetyl-CoA C-acetyltransferase: FDP22_10400, FDP22_10990, FDP22_21055, FDP22_24020.
  2-Methylpropanoyl-CoA => 2-Methylprop-2-enoyl-CoA. 2-Methylpropanoyl-CoA + Acceptor <=> 2-Methylprop-2-enoyl-CoA + Reduced acceptor (R02661, EC 1.3.8.7). Catalysed by acyl-CoA dehydrogenase: FDP22_22530.
  2-Methylprop-2-enoyl-CoA => (S)-3-Hydroxyisobutyryl-CoA. 2-Methylprop-2-enoyl-CoA + H2O <=> (S)-3-Hydroxyisobutyryl-CoA (R04224, EC 4.2.1.17). Catalysed by 3-hydroxyacyl-CoA dehydrogenase / enoyl-CoA hydratase / 3-hydroxybutyryl-CoA epimerase: FDP22_10985.
  (S)-3-Hydroxyisobutyrate <=> (S)-Methylmalonate semialdehyde. (S)-3-Hydroxyisobutyrate + NAD+ <=> (S)-Methylmalonate semialdehyde + NADH + H+ (R05066, EC 1.1.1.31). Catalysed by 3-hydroxyisobutyrate dehydrogenase: mmsB (FDP22_01175).
  (S)-Methylmalonate semialdehyde => Methylmalonate. (S)-Methylmalonate semialdehyde + NAD+ + H2O <=> Methylmalonate + NADH + H+ (R03869, EC 1.2.1.3). Catalysed by aldehyde dehydrogenase (NAD+): FDP22_05300, FDP22_20650.
  Methylmalonate => (R)-Methylmalonyl-CoA. Methylmalonate + CoA + ATP <=> (R)-Methylmalonyl-CoA + AMP + Diphosphate (R03383, EC 6.2.1.-). Catalysed by malonyl-CoA/methylmalonyl-CoA synthetase: FDP22_06330.
  3-Methylcrotonyl-CoA <=> 3-Hydroxyisovaleryl-CoA. 3-Hydroxyisovaleryl-CoA <=> 3-Methylcrotonyl-CoA + H2O (R04137, EC 4.2.1.17). Catalysed by 3-hydroxyacyl-CoA dehydrogenase / enoyl-CoA hydratase / 3-hydroxybutyryl-CoA epimerase: FDP22_10985.
  Acetoacetate <=> Acetoacetyl-CoA. Succinyl-CoA + Acetoacetate <=> Succinate + Acetoacetyl-CoA (R00410, EC 2.8.3.5). Catalysed by 3-oxoacid CoA-transferase subunit A: FDP22_02950; 3-oxoacid CoA-transferase subunit B: FDP22_02955.
  L-Valine <=> 3-Methyl-2-oxobutanoic acid. L-Valine + 2-Oxoglutarate <=> 3-Methyl-2-oxobutanoic acid + L-Glutamate (R01214, EC 2.6.1.42). Catalysed by branched-chain amino acid aminotransferase: FDP22_04505, FDP22_04660, FDP22_08240, FDP22_20785.
  2-Methyl-3-oxopropanoate => Propanoyl-CoA. 2-Methyl-3-oxopropanoate + CoA + NAD+ <=> Propanoyl-CoA + CO2 + NADH + H+ (R00922, EC 1.2.1.27). Catalysed by malonate-semialdehyde dehydrogenase (acetylating) / methylmalonate-semialdehyde dehydrogenase: FDP22_01160.
  L-Isoleucine <=> (S)-3-Methyl-2-oxopentanoic acid. L-Isoleucine + 2-Oxoglutarate <=> (S)-3-Methyl-2-oxopentanoic acid + L-Glutamate (R02199, EC 2.6.1.42). Catalysed by branched-chain amino acid aminotransferase: FDP22_04505, FDP22_04660, FDP22_08240, FDP22_20785.

[Compounds on the reference map, across all species]
Acetyl-CoA; Thiamin diphosphate; Succinyl-CoA; Propanoyl-CoA; L-Leucine; 3-Methyl-2-oxobutanoic acid; Acetoacetate; L-Valine; 4-Methyl-2-oxopentanoate; Acetoacetyl-CoA; 2-Methyl-3-oxopropanoate; (S)-3-Hydroxy-3-methylglutaryl-CoA; L-Isoleucine; 2-Methylpropanoyl-CoA; (S)-3-Methyl-2-oxopentanoic acid; (S)-Methylmalonyl-CoA; (R)-3-Amino-2-methylpropanoate; (R)-Methylmalonyl-CoA; Methylmalonate; 3-Methylbutanoyl-CoA; 3-Methylcrotonyl-CoA; 3-Methylglutaconyl-CoA; L-3-Aminoisobutanoate; 2-Methylacetoacetyl-CoA; 2-Methylbut-2-enoyl-CoA; 2-Methylprop-2-enoyl-CoA; (2S,3S)-3-Hydroxy-2-methylbutanoyl-CoA; Branched chain fatty acid; 3-Hydroxyisovaleryl-CoA; (S)-3-Hydroxyisobutyryl-CoA; (S)-3-Hydroxyisobutyrate; (S)-Methylmalonate semialdehyde; Enzyme N6-(lipoyl)lysine; Enzyme N6-(dihydrolipoyl)lysine; 3-Methyl-1-hydroxybutyl-ThPP; [Dihydrolipoyllysine-residue (2-methylpropanoyl)transferase] S-(3-methylbutanoyl)dihydrolipoyllysine; 2-Methyl-1-hydroxypropyl-ThPP; [Dihydrolipoyllysine-residue (2-methylpropanoyl)transferase] S-(2-methylpropanoyl)dihydrolipoyllysine; 2-Methyl-1-hydroxybutyl-ThPP; [Dihydrolipoyllysine-residue (2-methylpropanoyl)transferase] S-(2-methylbutanoyl)dihydrolipoyllysine; (S)-2-Methylbutanoyl-CoA; 3-Hydroxyisovalerate

[Modules complete in this genome]
  Propanoyl-CoA metabolism, propanoyl-CoA => succinyl-CoA (M00741)

[Related pathways]
  Citrate cycle (TCA cycle); Pyrimidine metabolism; Valine, leucine and isoleucine biosynthesis; Propanoate metabolism; Terpenoid backbone biosynthesis
